One subsystem of EMBL GEMs Leptospira interrogans serovar Lai str 56601, a genome-scale metabolic model of Leptospira interrogans serovar Lai str 56601: 15 reactions and 11 genes.
The model file names no subsystems; reactions are grouped by the subsystem or pathway that their identifiers have in BiGG, VMH, KEGG or MetaCyc, so a group may be only a fragment of its pathway.

reaction | equation | compartment | EC | gene rule | PMID
Murein D,D-endopeptidase (murein4px4px4p) (periplasm) | H2O + Three disacharide linked murein units (tetrapeptide crosslinked tetrapeptide (A2pm->D-ala) & tetrapeptide corsslinked tetrapeptide (A2pm->D-ala)) (middle of chain) => Three disacharide linked murein units (tetrapeptide crosslinked tetrapeptide (A2pm->D-ala), one uncrosslinked tetrapaptide) (middle of chain) | periplasm | - | - | -
Murein lytic transglycosylase (murein4px4p4p) (periplasm) | Three disacharide linked murein units (tetrapeptide crosslinked tetrapeptide (A2pm->D-ala), one uncrosslinked tetrapaptide) (middle of chain) => N-Acetyl-D-glucosamine(anhydrous)N-Acetylmuramyl-tetrapeptide + Two disacharide linked murein units, tetrapeptide corsslinked tetrapeptide (A2pm->D-ala) (middle of chain) | periplasm | - | NP_710972.1 or NP_714165.1 or NP_714867.1 | -
N-Acetyl-D-glucosamine(anhydrous)N-Acetylmuramyl-tetrapeptide amidase (periplasm) | N-Acetyl-D-glucosamine(anhydrous)N-Acetylmuramyl-tetrapeptide + H2O => L-alanine-D-glutamate-meso-2,6-diaminoheptanedioate-D-alanine + N-Acetyl-D-glucosamine(anhydrous)N-Acetylmuramic acid | periplasm | - | NP_713614.1 | -
Tetrapeptide (LalaDgluMdapDala) transport via ABC system (periplasm) | ATP [cytosol] + H2O [cytosol] + L-alanine-D-glutamate-meso-2,6-diaminoheptanedioate-D-alanine [periplasm] => L-alanine-D-glutamate-meso-2,6-diaminoheptanedioate-D-alanine [cytosol] + ADP [cytosol] + H+ [cytosol] + Phosphate [cytosol] | several | - | - | -
UDP-N-acetylmuramate:L-alanyl-gamma-D-glutamyl-meso-diaminopimelate-D-alanine ligase | L-alanine-D-glutamate-meso-2,6-diaminoheptanedioate-D-alanine + ATP + UDP-N-acetylmuramate => ADP + H+ + Phosphate + UDP-N-acetylmuramoyl-L-alanyl-D-gamma-glutamyl-meso-2,6-diaminopimelate-D-alanine | cytosol | - | NP_714331.1 | -
UDP-N-acetylmuramoyl-L-alanyl-D-gamma-glutamyl-meso-2,6-diaminopimelate-D-alanine L,D-carboxypeptidase | H2O + UDP-N-acetylmuramoyl-L-alanyl-D-gamma-glutamyl-meso-2,6-diaminopimelate-D-alanine => D-Alanine + UDP-N-acetylmuramoyl-L-alanyl-D-gamma-glutamyl-meso-2,6-diaminopimelate | cytosol | - | - | -
Murein D,D-endopeptidase (murein4px4p) (periplasm) | H2O + Two disacharide linked murein units, tetrapeptide corsslinked tetrapeptide (A2pm->D-ala) (middle of chain) => Two linked disacharide tetrapeptide murein units (uncrosslinked, middle of chain) | periplasm | - | - | -
Murein lytic transglycosylase (murein4p4p) (periplasm) | Two linked disacharide tetrapeptide murein units (uncrosslinked, middle of chain) => 2 N-Acetyl-D-glucosamine(anhydrous)N-Acetylmuramyl-tetrapeptide | periplasm | - | NP_710972.1 or NP_714165.1 or NP_714867.1 | -
Murein L,D-endopeptidase (murein3px3p) (periplasm) | H2O + Two disacharide linked murein units, tripeptide crosslinked tripeptide (A2pm->A2pm) (middle of chain) => Two linked disacharide tripeptide murein units (uncrosslinked, middle of chain) | periplasm | - | NP_711224.1 or NP_712211.2 or NP_712558.2 or NP_713580.1 or NP_713581.1 or NP_714052.1 | -
Murein lytic transglycosylase (murein3p3p) (periplasm) | Two linked disacharide tripeptide murein units (uncrosslinked, middle of chain) => 2 N-Acetyl-D-glucosamine(anhydrous)N-Acetylmuramyl-tripeptide | periplasm | - | NP_710972.1 or NP_714165.1 or NP_714867.1 | -
N-Acetyl-D-glucosamine(anhydrous)N-Acetylmuramyl-tripeptide amidase (periplasm) | N-Acetyl-D-glucosamine(anhydrous)N-Acetylmuramyl-tripeptide + H2O => L-alanine-D-glutamate-meso-2,6-diaminoheptanedioate + N-Acetyl-D-glucosamine(anhydrous)N-Acetylmuramic acid | periplasm | - | NP_713614.1 | -
Tripeptide (LalaDgluMdap) transport via ABC system (periplasm) | ATP [cytosol] + H2O [cytosol] + L-alanine-D-glutamate-meso-2,6-diaminoheptanedioate [periplasm] => L-alanine-D-glutamate-meso-2,6-diaminoheptanedioate [cytosol] + ADP [cytosol] + H+ [cytosol] + Phosphate [cytosol] | several | - | - | -
UDP-N-acetylmuramate:L-alanyl-gamma-D-glutamyl-meso-diaminopimelate ligase | L-alanine-D-glutamate-meso-2,6-diaminoheptanedioate + ATP + UDP-N-acetylmuramate => ADP + H+ + Phosphate + UDP-N-acetylmuramoyl-L-alanyl-D-gamma-glutamyl-meso-2,6-diaminopimelate | cytosol | - | NP_714331.1 | -
Murein L,D-endopeptidase (murein5px3p) (periplasm) | H2O + Two disacharide linked murein units, pentapeptide corsslinked tripeptide (A2pm->A2pm) (middle of chain) => Two linked disacharide pentapeptide and tripeptide murein units (uncrosslinked, middle of chain) | periplasm | - | NP_711224.1 or NP_712211.2 or NP_712558.2 or NP_713580.1 or NP_713581.1 or NP_714052.1 | -
Murein lytic transglycosylase (murein4p3p) (periplasm) | Two linked disacharide tetrapeptide and tripeptide murein units (uncrosslinked, middle of chain) => N-Acetyl-D-glucosamine(anhydrous)N-Acetylmuramyl-tripeptide + N-Acetyl-D-glucosamine(anhydrous)N-Acetylmuramyl-tetrapeptide | periplasm | - | NP_710972.1 or NP_714165.1 or NP_714867.1 | -

Genes: NP_713614.1, NP_711224.1, NP_712211.2, NP_712558.2, NP_713580.1, NP_713581.1, NP_714052.1, NP_710972.1, NP_714165.1, NP_714867.1, NP_714331.1

Subsystem: Murein Recycling